FAD biosynthesis in Weissella koreensis

Class: Cofactor biosynthesis. Proteins placed by automatic annotation (unreviewed entries).

Sub-pathway: FAD from FMN
Step 1 of 1: FAD synthase (EC 2.7.7.2); riboflavin kinase (EC 2.7.1.26). Genes: ribF (FY536_06140, A0A7H1MN09)
  FMN + ATP + H(+) = FAD + diphosphate [RHEA:17237]
  riboflavin + ATP = FMN + ADP + H(+) [RHEA:14357]
